FMN biosynthesis in Enterococcus faecium DO

Class: Cofactor biosynthesis. Proteins placed by automatic annotation (unreviewed entries).

Sub-pathway: FMN from riboflavin (ATP route)
Step 1 of 1: riboflavin kinase (EC 2.7.1.26); FAD synthase (EC 2.7.7.2). Genes: ribF (HMPREF0351_11665, Q3XZ56)
  riboflavin + ATP = FMN + ADP + H(+) [RHEA:14357]
  FMN + ATP + H(+) = FAD + diphosphate [RHEA:17237]
